Organism: Duganella radicis. Proteins placed by automatic annotation (unreviewed entries).

Sub-pathway: protoheme from protoporphyrin-IX
Step 1 of 1: protoporphyrin ferrochelatase (EC 4.98.1.1); coproporphyrin ferrochelatase (EC 4.99.1.9). Genes: hemH (GM676_07940, A0A6L6PF00)
  heme b + 2 H(+) = protoporphyrin IX + Fe(2+) [RHEA:22584]
  Fe-coproporphyrin III + 2 H(+) = coproporphyrin III + Fe(2+) [RHEA:49572]

Not placed at a step:
Other members. Genes: GM676_13695 (A0A6L6PJ85)

Pathway: protoheme biosynthesis (porphyrin-containing compound metabolism) in Duganella radicis.
